leucodelphinidin biosynthesis

Organism: Zea mays B97
Source: MaizeGDB_E2P2_B97 E2P2 pathway table (computationally predicted pathway/genome database)

Reaction steps:
1. (+)-dihydrokaempferol + NADPH + dioxygen => (+)-taxifolin + NADP+ + H2O (EC 1.14.13.21; RXN-525)
   no enzyme is linked to this step in the database
2. (+)-taxifolin + dioxygen + NADPH + H+ => (+)-dihydromyricetin + NADP+ + H2O (EC 1.14.13; RXN-13718)
   no enzyme is linked to this step in the database
3. H+ + (2S)-eriodictyol + NADPH + dioxygen => (2S)-dihydrotricetin + NADP+ + H2O (EC 1.14.13.88; RXN-7921)
   no enzyme is linked to this step in the database
4. (2S)-dihydrotricetin + 2-oxoglutarate + dioxygen => (+)-dihydromyricetin + succinate + CO2 (EC 1.14.11.9; RXN-7922)
   enzyme: flavanone 3-dioxygenase, encoded by Zm00018ab001790, Zm00018ab023030, Zm00018ab040990, Zm00018ab043750, Zm00018ab053930, Zm00018ab069140, Zm00018ab069150, Zm00018ab069450, Zm00018ab075070, Zm00018ab168530, Zm00018ab182050, Zm00018ab208420, Zm00018ab208430, Zm00018ab453310, Zm00018ab455510, Zm00018ab455520, Zm00018ab455530
5. (+)-dihydromyricetin + NADPH + 2 H+ => (2R,3S,4S)-leucodelphinidin + NADP+ (EC 1.1.1.219; RXN-7784)
   enzyme: dihydroflavanol 4-reductase, encoded by Zm00018ab029010, Zm00018ab039960, Zm00018ab234410, Zm00018ab361410, Zm00018ab376670, Zm00018ab406710, Zm00018ab452770
   follows step 2

Genes (24): Zm00018ab001790, Zm00018ab023030, Zm00018ab040990, Zm00018ab043750, Zm00018ab053930, Zm00018ab069140, Zm00018ab069150, Zm00018ab069450, Zm00018ab075070, Zm00018ab168530, Zm00018ab182050, Zm00018ab208420, Zm00018ab208430, Zm00018ab453310, Zm00018ab455510, Zm00018ab455520, Zm00018ab455530, Zm00018ab029010, Zm00018ab039960, Zm00018ab234410, Zm00018ab361410, Zm00018ab376670, Zm00018ab406710, Zm00018ab452770

Identifier: PWY-5152
Pathway class: Leucoanthocyanidin (flavan-3,4-diols) Biosynthesis
Linked pathways: (+)-dihydrokaempferol -> flavonoid biosynthesis -> leucopelargonidin and leucocyanidin biosynthesis; (2S)-eriodictyol -> luteolin biosynthesis -> leucopelargonidin and leucocyanidin biosynthesis
Evidence in the reference record: experimental
References: PMID 12828368, 14719829, 11402179, 15587706, 11287230, 8232589, 10476065, 10567704, 10504566, 2154946, 12435592, 3293532, 9892710, 12452676, 11164576

Summary (from the reference record of this pathway):
General background: Leucodelphinidin is a colorless intermediate in the biosynthesis of the corresponding colored anthocyanin delphinidin 3-O-glucoside and derivatives thereof (anthocyanin biosynthesis (delphinidin 3-O-glucoside)) [PMID 12828368] [PMID 14719829]. Leucoanthocyanidins in general are compounds at a branch-point embedded in that metabolic sequence and represent an important regulatory point to feed a range of flavonoid subclasses of diverse biological properties [PMID 11402179]. The occurrence of delphinidin-type pigments in the plant kingdom has been found widespread, namely in plant families such as Gentianacea, Geraniacea, Orchidaceae and Solanacea. Special attention to explore the underlying pathways has been paid to the genus Petunia which is a widely-cultivated flowering plant with a broad range of flower colors [PMID 15587706]. Leucodelphinidin which has a trihydroxylated B-ring gives rise to anthocyanins adding blue colors to a broad variety of plants [PMID 11287230]. About the pathway: The dihydroflavonol central to leucodelphinidin biosynthesis and the delphinidin derived anthocyanins is dihydromyricetin. The complete, trifold hydroxylation of the flavonoid B-ring to form dihydromyricetin can be catalyzed via various intermediates, such as dihydrokaempferol, dihydroquercetin and eriodictyol. The most important enzyme involved in the B-ring hydroxylation is the flavonoid 3',5'-hydroxylase [PMID 8232589] [PMID 10476065] [PMID 10567704]. The enzyme may successively hydroxylate naringenin and dihydrokaempferol at the 3' and 5'-position to form 5,7,3',4',5'-pentahydroxyflavanone and dihyromyricetin, respectively. However, intermediate substrates already hydroxylated at the 3'-position such as dihydroquercetin and eriodictyol are also accepted by the enzyme for 5'-hydroxylation and may constitute a prerequisite for this step [PMID 10476065]. It has been demonstrated that a cytochrome b5, presumably involved in the regulation of the flavonoid 3',5'-hydroxylase activity is necessary for the full color development of 3',5'-hydroxylated pigments [PMID 9892710]. Other factors, namely copigments such as phenolic acids [PMID 12452676], flavones and flavonols [PMID 11164576] are also involved in the stability and increase of color intensity. The flavonoid 3'-hydroxylase and the flavanone 3β-hydroxylase are modifying enzymes of this pathway which either specifically hydroxylate the B-ring 3'-position [PMID 10504566] or catalyze the conversion of flavanones to dihydroflavonols [PMID 2154946]. Although experimental evidence on the conversion of pentahydroxyflavanone to dihydromyrcetin is still missing the reaction is believed to occur [PMID 8232589] [PMID 10567704] [PMID 11287230]. The discernible step in the biosynthetic route towards leucoanthocyanidins is the stereospecific reduction of (2R,3R)-dihydroflavonols carried out by dihydroflavonol 4-reductase (DFR). The enzyme generally exhibits a pronounced substrate specificity which determines a visible pattern of anthocyanins, catechins and proanthocyanidins indicative for certain species [PMID 12435592]. However, other species such as Dahlia variabilis possess DFR's that are able to use a broad varieties of substrates including the three dihydroflavonols [PMID 3293532].
